Organism: Methyloradius palustris. Proteins placed by automatic annotation (unreviewed entries).

Sub-pathway: L-leucine from 3-methyl-2-oxobutanoate
Step 1 of 4: 2-isopropylmalate synthase (EC 2.3.3.13). Genes: leuA (ZMTM_04560, A0A8D5FY62)
  3-methyl-2-oxobutanoate + acetyl-CoA + H2O = (2S)-2-isopropylmalate + CoA + H(+) [RHEA:21524]
Step 2 of 4: 3-isopropylmalate dehydratase (EC 4.2.1.33). Genes: leuC (ZMTM_11350, A0A8D5G816), leuD (ZMTM_11360, A0A8D5G830)
  (2R,3S)-3-isopropylmalate = (2S)-2-isopropylmalate [RHEA:32287]
Step 3 of 4: 3-isopropylmalate dehydrogenase (EC 1.1.1.85). Genes: leuB (ZMTM_11370, A0A8D5G2J6)
  (2R,3S)-3-isopropylmalate + NAD(+) = 4-methyl-2-oxopentanoate + CO2 + NADH [RHEA:32271]
Step 4 of 4: branched-chain-amino-acid transaminase (EC 2.6.1.42). Genes: ilvE (ZMTM_06610, A0A8D5JY61)
  L-leucine + 2-oxoglutarate = 4-methyl-2-oxopentanoate + L-glutamate [RHEA:18321]
  L-valine + 2-oxoglutarate = 3-methyl-2-oxobutanoate + L-glutamate [RHEA:24813]
  L-isoleucine + 2-oxoglutarate = (S)-3-methyl-2-oxopentanoate + L-glutamate [RHEA:24801]

Pathway: L-leucine biosynthesis (amino-acid biosynthesis) in Methyloradius palustris.
